N-acetylneuraminate metabolism in Sinosuthora webbiana

Class: Amino-sugar metabolism. Proteins placed by automatic annotation (unreviewed entries).

Member: N-acylneuraminate cytidylyltransferase (EC 2.7.7.43). Genes: Cmas (SINWEB_R07327, A0A7K4TZE4)
  an N-acylneuraminate + CTP = a CMP-N-acyl-beta-neuraminate + diphosphate [RHEA:11344]
